One subsystem of EMBL GEMs Acinetobacter marinus ANC 3699, a genome-scale metabolic model of Acinetobacter marinus ANC 3699: 13 reactions and 18 genes.
The model file names no subsystems; reactions are grouped by the subsystem or pathway that their identifiers have in BiGG, VMH, KEGG or MetaCyc, so a group may be only a fragment of its pathway.

1. Oxoglutarate dehydrogenase (dihydrolipoamide S-succinyltransferase), EC 2.3.1.61
   Coenzyme A + S Succinyldihydrolipoamide → Succinyl-CoA + Dihydrolipoamide  (cytosol)
   Genes: WP_092620074.1

2. Succinyl-CoA synthetase (ADP-forming), EC 6.2.1.5
   ATP + Coenzyme A + Succinate ⇌ ADP + Phosphate + Succinyl-CoA  (cytosol)
   Genes: WP_092620065.1 and WP_092620068.1

3. Fumarase, EC 4.2.1.2
   Fumarate + H2O ⇌ L-Malate  (cytosol)
   Genes: WP_092617582.1 or WP_092617737.1

4. Malate dehydrogenase, EC 1.1.1.37
   L-Malate + Nicotinamide adenine dinucleotide ⇌ H+ + Nicotinamide adenine dinucleotide - reduced + Oxaloacetate  (cytosol)
   Genes: WP_092617073.1

5. Citrate synthase, EC 2.3.3.3
   Acetyl-CoA + H2O + Oxaloacetate → Citrate + Coenzyme A + H+  (cytosol)
   Genes: WP_092615450.1

6. Aconitase, EC 4.2.1.3
   Citrate ⇌ Isocitrate  (cytosol)
   Genes: WP_092615378.1 or WP_092620446.1

7. Aconitase (half-reaction B, Isocitrate hydro-lyase), EC 4.2.1.3
   Cis-Aconitate + H2O ⇌ Isocitrate  (cytosol)
   Genes: WP_092615378.1 or WP_092620446.1

8. Isocitrate dehydrogenase (NADP), EC 1.1.1.42
   Isocitrate + Nicotinamide adenine dinucleotide phosphate ⇌ 2-Oxoglutarate + CO2 + Nicotinamide adenine dinucleotide phosphate - reduced  (cytosol)
   Genes: WP_092614594.1 or WP_092620125.1

9. 2-Oxogluterate dehydrogenase, EC 2.3.1.61
   2-Oxoglutarate + Coenzyme A + Nicotinamide adenine dinucleotide → CO2 + Nicotinamide adenine dinucleotide - reduced + Succinyl-CoA  (cytosol)
   Genes: WP_092620071.1 and WP_092620074.1 and WP_092620386.1

10. Aconitase (half-reaction A, Citrate hydro-lyase), EC 4.2.1.3
   Citrate ⇌ Cis-Aconitate + H2O  (cytosol)
   Genes: WP_092615378.1 or WP_092620446.1

11. Malate dehydrogenase (ubiquinone 8 as acceptor)
   L-Malate + Ubiquinone-8 → Oxaloacetate + Ubiquinol-8  (cytosol)
   Genes: WP_092621005.1

12. Malate dehydrogenase (menaquinone 8 as acceptor)
   L-Malate + Menaquinone 8 → Menaquinol 8 + Oxaloacetate  (cytosol)
   Genes: WP_092621005.1

13. Succinate dehydrogenase, EC 1.3.5.1
   Flavin adenine dinucleotide reduced + Fumarate → Flavin adenine dinucleotide oxidized + Succinate  (cytosol)
   Genes: WP_092615441.1 and WP_092615444.1 and WP_092615447.1 and WP_092616040.1

Subsystem: Citric Acid Cycle